1,6-anhydro-N-acetylmuramate degradation in Legionella hackeliae

Class: Amino-sugar metabolism. Proteins placed by automatic annotation (unreviewed entries).

Member: anhydro-N-acetylmuramic acid kinase (EC 2.7.1.170). Genes: anmK (LHA_1771, A0A0A8UVK5)
  1,6-anhydro-N-acetyl-beta-muramate + ATP + H2O = N-acetyl-D-muramate 6-phosphate + ADP + H(+) [RHEA:24952]
